One subsystem of Rat-GEM, a genome-scale metabolic model of Rattus norvegicus, version 2.1.0: 179 reactions and 4 genes.

1. cholesterol-ester plasma pool to cholesterol-ester-10,13,16,19-docosa conversion
   cholesterol-ester plasma pool => 0.0001 cholesterol-ester-10,13,16,19-docosa + 0.0001 cholesterol-ester-10,13,16-docosa + 0.0001 cholesterol-ester-10-hepta + 0.0001 cholesterol-ester-11,14,17-eico + 0.0001 cholesterol-ester-11,14-eicosa + 0.0001 cholesterol-ester-11-docose + 0.0001 cholesterol-ester-11-eico + 0.0001 cholesterol-ester-12,15,18,21-tetracosa + 0.0001 cholesterol-ester-13,16,19-doco + 0.0001 cholesterol-ester-13,16-docosa + 0.0001 cholesterol-ester-13-docose + 0.0001 cholesterol-ester-13-eicose + 0.0001 cholesterol-ester-13-octade + 0.0001 cholesterol-ester-15-tetra + 0.0041 cholesterol-ester-4,7,10,13,16,19-doco + 0.0001 cholesterol-ester-4,7,10,13,16-docosa + 0.0071 cholesteryl (5Z,8Z,11Z,14Z,17Z)-eicosapentaenoate + 0.0001 cholesterol-ester-5,8,11-eico + 0.0001 cholesterol-ester-5-tetra + 0.0001 cholesterol-ester-6,9,12,15,18,21-tetra + 0.0001 cholesterol-ester-6,9,12,15,18-tetraco + 0.0001 cholesterol-ester-6,9,12,15-octa + 0.0001 cholesterol-ester-6,9-octa + 0.0001 cholesterol-ester-7,10,13,16,19-docosa + 0.0001 cholesterol-ester-7,10,13,16-docosa + 0.0406 cholesterol-ester-7-hexa + 0.0001 cholesterol-ester-7-octade + 0.0001 cholesterol-ester-7-tetrade + 0.0001 cholesterol-ester-8,11,14,17-eico + 0.0001 cholesterol-ester-8,11-eico + 0.0001 cholesterol-ester-9,12,15,18,21-tetra + 0.0001 cholesterol-ester-9,12,15,18-tetraco + 0.0001 cholesterol-ester-9-eicose + 0.0001 cholesterol-ester-9-heptade + 0.0001 cholesterol-ester-9-octa + 0.0001 cholesterol-ester-9-tetrade + 0.0518 cholesterol-ester-arach + 0.0001 cholesterol-ester-cis-vac + 0.005 cholesterol-ester-dihomo-gamma + 0.0001 cholesterol-ester-docosa + 0.0001 cholesterol-ester-eico + 0.0001 cholesterol-ester-gamma-lin + 0.0001 cholesterol-ester-heneico + 0.0001 cholesterol-ester-hepta + 0.0001 cholesterol-ester-hexacosa + 0.0001 cholesterol-ester-hexecose + 0.0001 cholesterol-ester-laur + 0.5254 cholesterol-ester-lin + 0.0061 cholesterol-ester-linolen + 0.0081 cholesterol-ester-myrist + 0.0001 cholesterol-ester-nanode + 0.1958 cholesterol-ester-ol + 0.138 cholesterol-ester-palm + 0.0001 cholesterol-ester-palmn + 0.0001 cholesterol-ester-penta + 0.0132 cholesterol-ester-stea + 0.0001 cholesterol-ester-tetraco + 0.0001 cholesterol-ester-trico + 0.0001 cholesterol-ester-tridec  (lysosome)

2. Steryl-ester acylhydrolase, EC 3.1.1.13
   cholesterol-ester-10,13,16,19-docosa + H2O => 10,13,16,19-docosatetraenoic acid + cholesterol + H+  (lysosome)
   Genes: Lipa or Cel

3. Steryl-ester acylhydrolase, EC 3.1.1.13
   cholesterol-ester-10,13,16-docosa + H2O => (10Z,13Z,16Z)-docosatrienoic acid + cholesterol + H+  (lysosome)
   Genes: Lipa or Cel

4. Steryl-ester acylhydrolase, EC 3.1.1.13
   cholesterol-ester-10-hepta + H2O => (10Z)-heptadecenoic acid + cholesterol + H+  (lysosome)
   Genes: Lipa or Cel

5. Steryl-ester acylhydrolase, EC 3.1.1.13
   cholesterol-ester-11,14,17-eico + H2O => (11Z,14Z,17Z)-eicosatrienoic acid + cholesterol + H+  (lysosome)
   Genes: Lipa or Cel

6. Steryl-ester acylhydrolase, EC 3.1.1.13
   cholesterol-ester-11,14-eicosa + H2O => (11Z,14Z)-eicosadienoic acid + cholesterol + H+  (lysosome)
   Genes: Lipa or Cel

7. Steryl-ester acylhydrolase, EC 3.1.1.13
   cholesterol-ester-11-docose + H2O => cholesterol + cis-cetoleic acid + H+  (lysosome)
   Genes: Lipa or Cel

8. Steryl-ester acylhydrolase, EC 3.1.1.13
   cholesterol-ester-11-eico + H2O => cholesterol + cis-gondoic acid + H+  (lysosome)
   Genes: Lipa or Cel

9. Steryl-ester acylhydrolase, EC 3.1.1.13
   cholesterol-ester-12,15,18,21-tetracosa + H2O => 12,15,18,21-tetracosatetraenoic acid + cholesterol + H+  (lysosome)
   Genes: Lipa or Cel

10. Steryl-ester acylhydrolase, EC 3.1.1.13
   cholesterol-ester-13,16,19-doco + H2O => 13,16,19-docosatrienoic acid + cholesterol + H+  (lysosome)
   Genes: Lipa or Cel

11. Steryl-ester acylhydrolase, EC 3.1.1.13
   cholesterol-ester-13,16-docosa + H2O => (13Z,16Z)-docosadienoic acid + cholesterol + H+  (lysosome)
   Genes: Lipa or Cel

12. Steryl-ester acylhydrolase, EC 3.1.1.13
   cholesterol-ester-13-docose + H2O => cholesterol + cis-erucic acid + H+  (lysosome)
   Genes: Lipa or Cel

13. Steryl-ester acylhydrolase, EC 3.1.1.13
   cholesterol-ester-13-eicose + H2O => (13Z)-eicosenoic acid + cholesterol + H+  (lysosome)
   Genes: Lipa or Cel

14. Steryl-ester acylhydrolase, EC 3.1.1.13
   cholesterol-ester-13-octade + H2O => (13Z)-octadecenoic acid + cholesterol + H+  (lysosome)
   Genes: Lipa or Cel

15. Steryl-ester acylhydrolase, EC 3.1.1.13
   cholesterol-ester-15-tetra + H2O => cholesterol + H+ + nervonic acid  (lysosome)
   Genes: Lipa or Cel

16. Steryl-ester acylhydrolase, EC 3.1.1.13
   cholesterol-ester-4,7,10,13,16,19-doco + H2O => cholesterol + DHA + H+  (lysosome)
   Genes: Lipa or Cel

17. Steryl-ester acylhydrolase, EC 3.1.1.13
   cholesterol-ester-4,7,10,13,16-docosa + H2O => (4Z,7Z,10Z,13Z,16Z)-DPA + cholesterol + H+  (lysosome)
   Genes: Lipa or Cel

18. Steryl-ester acylhydrolase, EC 3.1.1.13
   cholesteryl (5Z,8Z,11Z,14Z,17Z)-eicosapentaenoate + H2O => cholesterol + EPA + H+  (lysosome)
   Genes: Lipa or Cel

19. Steryl-ester acylhydrolase, EC 3.1.1.13
   cholesterol-ester-5,8,11-eico + H2O => cholesterol + H+ + mead acid  (lysosome)
   Genes: Lipa or Cel

20. Steryl-ester acylhydrolase, EC 3.1.1.13
   cholesterol-ester-5-tetra + H2O => cholesterol + H+ + physeteric acid  (lysosome)
   Genes: Lipa or Cel

21. Steryl-ester acylhydrolase, EC 3.1.1.13
   cholesterol-ester-6,9,12,15,18,21-tetra + H2O => (6Z,9Z,12Z,15Z,18Z,21Z)-THA + cholesterol + H+  (lysosome)
   Genes: Lipa or Cel

22. Steryl-ester acylhydrolase, EC 3.1.1.13
   cholesterol-ester-6,9,12,15,18-tetraco + H2O => (6Z,9Z,12Z,15Z,18Z)-TPA + cholesterol + H+  (lysosome)
   Genes: Lipa or Cel

23. Steryl-ester acylhydrolase, EC 3.1.1.13
   cholesterol-ester-6,9,12,15-octa + H2O => cholesterol + H+ + stearidonic acid  (lysosome)
   Genes: Lipa or Cel

24. Steryl-ester acylhydrolase, EC 3.1.1.13
   cholesterol-ester-6,9-octa + H2O => (6Z,9Z)-octadecadienoic acid + cholesterol + H+  (lysosome)
   Genes: Lipa or Cel

25. Steryl-ester acylhydrolase, EC 3.1.1.13
   cholesterol-ester-7,10,13,16,19-docosa + H2O => cholesterol + DPA + H+  (lysosome)
   Genes: Lipa or Cel

26. Steryl-ester acylhydrolase, EC 3.1.1.13
   cholesterol-ester-7,10,13,16-docosa + H2O => adrenic acid + cholesterol + H+  (lysosome)
   Genes: Lipa or Cel

27. Steryl-ester acylhydrolase, EC 3.1.1.13
   cholesterol-ester-7-hexa + H2O => 7-palmitoleic acid + cholesterol + H+  (lysosome)
   Genes: Lipa or Cel

28. Steryl-ester acylhydrolase, EC 3.1.1.13
   cholesterol-ester-7-octade + H2O => (7Z)-octadecenoic acid + cholesterol + H+  (lysosome)
   Genes: Lipa or Cel

29. Steryl-ester acylhydrolase, EC 3.1.1.13
   cholesterol-ester-7-tetrade + H2O => (7Z)-tetradecenoic acid + cholesterol + H+  (lysosome)
   Genes: Lipa or Cel

30. Steryl-ester acylhydrolase, EC 3.1.1.13
   cholesterol-ester-8,11,14,17-eico + H2O => cholesterol + H+ + omega-3-arachidonic acid  (lysosome)
   Genes: Lipa or Cel

31. Steryl-ester acylhydrolase, EC 3.1.1.13
   cholesterol-ester-8,11-eico + H2O => 8,11-eicosadienoic acid + cholesterol + H+  (lysosome)
   Genes: Lipa or Cel

32. Steryl-ester acylhydrolase, EC 3.1.1.13
   cholesterol-ester-9,12,15,18,21-tetra + H2O => (9Z,12Z,15Z,18Z,21Z)-TPA + cholesterol + H+  (lysosome)
   Genes: Lipa or Cel

33. Steryl-ester acylhydrolase, EC 3.1.1.13
   cholesterol-ester-9,12,15,18-tetraco + H2O => (9Z,12Z,15Z,18Z)-TTA + cholesterol + H+  (lysosome)
   Genes: Lipa or Cel

34. Steryl-ester acylhydrolase, EC 3.1.1.13
   cholesterol-ester-9-eicose + H2O => 9-eicosenoic acid + cholesterol + H+  (lysosome)
   Genes: Lipa or Cel

35. Steryl-ester acylhydrolase, EC 3.1.1.13
   cholesterol-ester-9-heptade + H2O => 9-heptadecylenic acid + cholesterol + H+  (lysosome)
   Genes: Lipa or Cel

36. Steryl-ester acylhydrolase, EC 3.1.1.13
   cholesterol-ester-9-octa + H2O => cholesterol + elaidate + H+  (lysosome)
   Genes: Lipa or Cel

37. Steryl-ester acylhydrolase, EC 3.1.1.13
   cholesterol-ester-9-tetrade + H2O => (9E)-tetradecenoic acid + cholesterol + H+  (lysosome)
   Genes: Lipa or Cel

38. Steryl-ester acylhydrolase, EC 3.1.1.13
   cholesterol-ester-arach + H2O => arachidonate + cholesterol + H+  (lysosome)
   Genes: Lipa or Cel
   Evidence: PMID 11230747, 8112342

39. Steryl-ester acylhydrolase, EC 3.1.1.13
   cholesterol-ester-cis-vac + H2O => cholesterol + cis-vaccenic acid + H+  (lysosome)
   Genes: Lipa or Cel

40. Steryl-ester acylhydrolase, EC 3.1.1.13
   cholesterol-ester-dihomo-gamma + H2O => cholesterol + dihomo-gamma-linolenate + H+  (lysosome)
   Genes: Lipa or Cel

41. Steryl-ester acylhydrolase, EC 3.1.1.13
   cholesterol-ester-docosa + H2O => behenic acid + cholesterol + H+  (lysosome)
   Genes: Lipa or Cel

42. Steryl-ester acylhydrolase, EC 3.1.1.13
   cholesterol-ester-eico + H2O => cholesterol + eicosanoate + H+  (lysosome)
   Genes: Lipa or Cel

43. Steryl-ester acylhydrolase, EC 3.1.1.13
   cholesterol-ester-gamma-lin + H2O => cholesterol + gamma-linolenate + H+  (lysosome)
   Genes: Lipa or Cel

44. Steryl-ester acylhydrolase, EC 3.1.1.13
   cholesterol-ester-heneico + H2O => cholesterol + H+ + heneicosanoic acid  (lysosome)
   Genes: Lipa or Cel

45. Steryl-ester acylhydrolase, EC 3.1.1.13
   cholesterol-ester-hepta + H2O => cholesterol + H+ + margaric acid  (lysosome)
   Genes: Lipa or Cel

46. Steryl-ester acylhydrolase, EC 3.1.1.13
   cholesterol-ester-hexacosa + H2O => cerotic acid + cholesterol + H+  (lysosome)
   Genes: Lipa or Cel

47. Steryl-ester acylhydrolase, EC 3.1.1.13
   cholesterol-ester-hexecose + H2O => cholesterol + H+ + ximenic acid  (lysosome)
   Genes: Lipa or Cel

48. Steryl-ester acylhydrolase, EC 3.1.1.13
   cholesterol-ester-laur + H2O => cholesterol + H+ + lauric acid  (lysosome)
   Genes: Lipa or Cel

49. Steryl-ester acylhydrolase, EC 3.1.1.13
   cholesterol-ester-lin + H2O => cholesterol + H+ + linoleate  (lysosome)
   Genes: Lipa or Cel
   Evidence: PMID 11230747, 8112342

50. Steryl-ester acylhydrolase, EC 3.1.1.13
   cholesterol-ester-linolen + H2O => cholesterol + H+ + linolenate  (lysosome)
   Genes: Lipa or Cel

51. Steryl-ester acylhydrolase, EC 3.1.1.13
   cholesterol-ester-myrist + H2O => cholesterol + H+ + myristic acid  (lysosome)
   Genes: Lipa or Cel

52. cholesterol-ester plasma pool to cholesterol-ester-10,13,16,19-docosa conversion
   cholesterol-ester plasma pool <=> 0.0001 cholesterol-ester-10,13,16,19-docosa + 0.0001 cholesterol-ester-10,13,16-docosa + 0.0001 cholesterol-ester-10-hepta + 0.0001 cholesterol-ester-11,14,17-eico + 0.0001 cholesterol-ester-11,14-eicosa + 0.0001 cholesterol-ester-11-docose + 0.0001 cholesterol-ester-11-eico + 0.0001 cholesterol-ester-12,15,18,21-tetracosa + 0.0001 cholesterol-ester-13,16,19-doco + 0.0001 cholesterol-ester-13,16-docosa + 0.0001 cholesterol-ester-13-docose + 0.0001 cholesterol-ester-13-eicose + 0.0001 cholesterol-ester-13-octade + 0.0001 cholesterol-ester-15-tetra + 0.0041 cholesterol-ester-4,7,10,13,16,19-doco + 0.0001 cholesterol-ester-4,7,10,13,16-docosa + 0.0071 cholesteryl (5Z,8Z,11Z,14Z,17Z)-eicosapentaenoate + 0.0001 cholesterol-ester-5,8,11-eico + 0.0001 cholesterol-ester-5-tetra + 0.0001 cholesterol-ester-6,9,12,15,18,21-tetra + 0.0001 cholesterol-ester-6,9,12,15,18-tetraco + 0.0001 cholesterol-ester-6,9,12,15-octa + 0.0001 cholesterol-ester-6,9-octa + 0.0001 cholesterol-ester-7,10,13,16,19-docosa + 0.0001 cholesterol-ester-7,10,13,16-docosa + 0.0406 cholesterol-ester-7-hexa + 0.0001 cholesterol-ester-7-octade + 0.0001 cholesterol-ester-7-tetrade + 0.0001 cholesterol-ester-8,11,14,17-eico + 0.0001 cholesterol-ester-8,11-eico + 0.0001 cholesterol-ester-9,12,15,18,21-tetra + 0.0001 cholesterol-ester-9,12,15,18-tetraco + 0.0001 cholesterol-ester-9-eicose + 0.0001 cholesterol-ester-9-heptade + 0.0001 cholesterol-ester-9-octa + 0.0001 cholesterol-ester-9-tetrade + 0.0518 cholesterol-ester-arach + 0.0001 cholesterol-ester-cis-vac + 0.005 cholesterol-ester-dihomo-gamma + 0.0001 cholesterol-ester-docosa + 0.0001 cholesterol-ester-eico + 0.0001 cholesterol-ester-gamma-lin + 0.0001 cholesterol-ester-heneico + 0.0001 cholesterol-ester-hepta + 0.0001 cholesterol-ester-hexacosa + 0.0001 cholesterol-ester-hexecose + 0.0001 cholesterol-ester-laur + 0.5254 cholesterol-ester-lin + 0.0061 cholesterol-ester-linolen + 0.0081 cholesterol-ester-myrist + 0.0001 cholesterol-ester-nanode + 0.1958 cholesterol-ester-ol + 0.138 cholesterol-ester-palm + 0.0001 cholesterol-ester-palmn + 0.0001 cholesterol-ester-penta + 0.0132 cholesterol-ester-stea + 0.0001 cholesterol-ester-tetraco + 0.0001 cholesterol-ester-trico + 0.0001 cholesterol-ester-tridec  (endoplasmic reticulum)

53. Steryl-ester acylhydrolase, EC 3.1.1.13
   cholesterol-ester-10,13,16,19-docosa + H2O => 10,13,16,19-docosatetraenoic acid + cholesterol + H+  (endoplasmic reticulum)
   Genes: Lipa or Cel

54. Acyl-CoA:cholesterol O-acyltransferase, EC 2.3.1.26
   cholesterol + lauroyl-CoA => cholesterol-ester-laur + CoA  (endoplasmic reticulum)
   Genes: Soat1 or Soat2

55. Steryl-ester acylhydrolase, EC 3.1.1.13
   cholesterol-ester-laur + H2O => cholesterol + H+ + lauric acid  (endoplasmic reticulum)
   Genes: Lipa or Cel

56. Acyl-CoA:cholesterol O-acyltransferase, EC 2.3.1.26
   cholesterol + tridecanoyl-CoA => cholesterol-ester-tridec + CoA  (endoplasmic reticulum)
   Genes: Soat1 or Soat2

57. Steryl-ester acylhydrolase, EC 3.1.1.13
   cholesterol-ester-tridec + H2O => cholesterol + H+ + tridecylic acid  (endoplasmic reticulum)
   Genes: Lipa or Cel

58. Acyl-CoA:cholesterol O-acyltransferase, EC 2.3.1.26
   cholesterol + myristoyl-CoA => cholesterol-ester-myrist + CoA  (endoplasmic reticulum)
   Genes: Soat1 or Soat2

59. Steryl-ester acylhydrolase, EC 3.1.1.13
   cholesterol-ester-myrist + H2O => cholesterol + H+ + myristic acid  (endoplasmic reticulum)
   Genes: Lipa or Cel

60. Acyl-CoA:cholesterol O-acyltransferase, EC 2.3.1.26
   (9E)-tetradecenoyl-CoA + cholesterol => cholesterol-ester-9-tetrade + CoA  (endoplasmic reticulum)
   Genes: Soat1 or Soat2

61. Steryl-ester acylhydrolase, EC 3.1.1.13
   cholesterol-ester-9-tetrade + H2O => (9E)-tetradecenoic acid + cholesterol + H+  (endoplasmic reticulum)
   Genes: Lipa or Cel

62. Acyl-CoA:cholesterol O-acyltransferase, EC 2.3.1.26
   (7Z)-tetradecenoyl-CoA + cholesterol => cholesterol-ester-7-tetrade + CoA  (endoplasmic reticulum)
   Genes: Soat1 or Soat2

63. Steryl-ester acylhydrolase, EC 3.1.1.13
   cholesterol-ester-7-tetrade + H2O => (7Z)-tetradecenoic acid + cholesterol + H+  (endoplasmic reticulum)
   Genes: Lipa or Cel

64. Acyl-CoA:cholesterol O-acyltransferase, EC 2.3.1.26
   5-tetradecenoyl-CoA + cholesterol => cholesterol-ester-5-tetra + CoA  (endoplasmic reticulum)
   Genes: Soat1 or Soat2

65. Steryl-ester acylhydrolase, EC 3.1.1.13
   cholesterol-ester-5-tetra + H2O => cholesterol + H+ + physeteric acid  (endoplasmic reticulum)
   Genes: Lipa or Cel

66. Acyl-CoA:cholesterol O-acyltransferase, EC 2.3.1.26
   cholesterol + pentadecanoyl-CoA => cholesterol-ester-penta + CoA  (endoplasmic reticulum)
   Genes: Soat1 or Soat2

67. Steryl-ester acylhydrolase, EC 3.1.1.13
   cholesterol-ester-penta + H2O => cholesterol + H+ + pentadecylic acid  (endoplasmic reticulum)
   Genes: Lipa or Cel

68. Acyl-CoA:cholesterol O-acyltransferase, EC 2.3.1.26
   cholesterol + palmitoyl-CoA => cholesterol-ester-palm + CoA  (endoplasmic reticulum)
   Genes: Soat1 or Soat2
   Evidence: PMID 2760547, 7822296, 9242919

69. Steryl-ester acylhydrolase, EC 3.1.1.13
   cholesterol-ester-palm + H2O => cholesterol + H+ + palmitate  (endoplasmic reticulum)
   Genes: Lipa or Cel
   Evidence: PMID 11230747, 8112342

70. Acyl-CoA:cholesterol O-acyltransferase, EC 2.3.1.26
   7-hexadecenoyl-CoA + cholesterol => cholesterol-ester-7-hexa + CoA  (endoplasmic reticulum)
   Genes: Soat1 or Soat2

71. Steryl-ester acylhydrolase, EC 3.1.1.13
   cholesterol-ester-7-hexa + H2O => 7-palmitoleic acid + cholesterol + H+  (endoplasmic reticulum)
   Genes: Lipa or Cel

72. Acyl-CoA:cholesterol O-acyltransferase, EC 2.3.1.26
   cholesterol + palmitoleoyl-CoA => cholesterol-ester-palmn + CoA  (endoplasmic reticulum)
   Genes: Soat1 or Soat2
   Evidence: PMID 2760547, 7822296, 9242919

73. Steryl-ester acylhydrolase, EC 3.1.1.13
   cholesterol-ester-palmn + H2O => cholesterol + H+ + palmitolate  (endoplasmic reticulum)
   Genes: Lipa or Cel
   Evidence: PMID 11230747, 8112342

74. Acyl-CoA:cholesterol O-acyltransferase, EC 2.3.1.26
   cholesterol + heptadecanoyl-CoA => cholesterol-ester-hepta + CoA  (endoplasmic reticulum)
   Genes: Soat1 or Soat2

75. Steryl-ester acylhydrolase, EC 3.1.1.13
   cholesterol-ester-hepta + H2O => cholesterol + H+ + margaric acid  (endoplasmic reticulum)
   Genes: Lipa or Cel

76. Acyl-CoA:cholesterol O-acyltransferase, EC 2.3.1.26
   (10Z)-heptadecenoyl-CoA + cholesterol => cholesterol-ester-10-hepta + CoA  (endoplasmic reticulum)
   Genes: Soat1 or Soat2

77. Steryl-ester acylhydrolase, EC 3.1.1.13
   cholesterol-ester-10-hepta + H2O => (10Z)-heptadecenoic acid + cholesterol + H+  (endoplasmic reticulum)
   Genes: Lipa or Cel

78. Acyl-CoA:cholesterol O-acyltransferase, EC 2.3.1.26
   9-heptadecenoyl-CoA + cholesterol => cholesterol-ester-9-heptade + CoA  (endoplasmic reticulum)
   Genes: Soat1 or Soat2

79. Steryl-ester acylhydrolase, EC 3.1.1.13
   cholesterol-ester-9-heptade + H2O => 9-heptadecylenic acid + cholesterol + H+  (endoplasmic reticulum)
   Genes: Lipa or Cel

80. Acyl-CoA:cholesterol O-acyltransferase, EC 2.3.1.26
   cholesterol + stearoyl-CoA => cholesterol-ester-stea + CoA  (endoplasmic reticulum)
   Genes: Soat1 or Soat2
   Evidence: PMID 2760547, 7822296, 9242919

81. Steryl-ester acylhydrolase, EC 3.1.1.13
   cholesterol-ester-stea + H2O => cholesterol + H+ + stearate  (endoplasmic reticulum)
   Genes: Lipa or Cel
   Evidence: PMID 11230747, 8112342

82. Acyl-CoA:cholesterol O-acyltransferase, EC 2.3.1.26
   (13Z)-octadecenoyl-CoA + cholesterol => cholesterol-ester-13-octade + CoA  (endoplasmic reticulum)
   Genes: Soat1 or Soat2

83. Steryl-ester acylhydrolase, EC 3.1.1.13
   cholesterol-ester-13-octade + H2O => (13Z)-octadecenoic acid + cholesterol + H+  (endoplasmic reticulum)
   Genes: Lipa or Cel

84. Acyl-CoA:cholesterol O-acyltransferase, EC 2.3.1.26
   cholesterol + cis-vaccenoyl-CoA => cholesterol-ester-cis-vac + CoA  (endoplasmic reticulum)
   Genes: Soat1 or Soat2

85. Steryl-ester acylhydrolase, EC 3.1.1.13
   cholesterol-ester-cis-vac + H2O => cholesterol + cis-vaccenic acid + H+  (endoplasmic reticulum)
   Genes: Lipa or Cel

86. Acyl-CoA:cholesterol O-acyltransferase, EC 2.3.1.26
   cholesterol + oleoyl-CoA => cholesterol-ester-ol + CoA  (endoplasmic reticulum)
   Genes: Soat1 or Soat2
   Evidence: PMID 2760547, 7822296, 9242919

87. Steryl-ester acylhydrolase, EC 3.1.1.13
   cholesterol-ester-ol + H2O => cholesterol + H+ + oleate  (endoplasmic reticulum)
   Genes: Lipa or Cel
   Evidence: PMID 11230747, 8112342

88. Acyl-CoA:cholesterol O-acyltransferase, EC 2.3.1.26
   (9E)-octadecenoyl-CoA + cholesterol => cholesterol-ester-9-octa + CoA  (endoplasmic reticulum)
   Genes: Soat1 or Soat2

89. Steryl-ester acylhydrolase, EC 3.1.1.13
   cholesterol-ester-9-octa + H2O => cholesterol + elaidate + H+  (endoplasmic reticulum)
   Genes: Lipa or Cel

90. Acyl-CoA:cholesterol O-acyltransferase, EC 2.3.1.26
   (7Z)-octadecenoyl-CoA + cholesterol => cholesterol-ester-7-octade + CoA  (endoplasmic reticulum)
   Genes: Soat1 or Soat2

91. Steryl-ester acylhydrolase, EC 3.1.1.13
   cholesterol-ester-7-octade + H2O => (7Z)-octadecenoic acid + cholesterol + H+  (endoplasmic reticulum)
   Genes: Lipa or Cel

92. Acyl-CoA:cholesterol O-acyltransferase, EC 2.3.1.26
   (6Z,9Z)-octadecadienoyl-CoA + cholesterol => cholesterol-ester-6,9-octa + CoA  (endoplasmic reticulum)
   Genes: Soat1 or Soat2

93. Steryl-ester acylhydrolase, EC 3.1.1.13
   cholesterol-ester-6,9-octa + H2O => (6Z,9Z)-octadecadienoic acid + cholesterol + H+  (endoplasmic reticulum)
   Genes: Lipa or Cel

94. Acyl-CoA:cholesterol O-acyltransferase, EC 2.3.1.26
   cholesterol + nonadecanoyl-CoA => cholesterol-ester-nanode + CoA  (endoplasmic reticulum)
   Genes: Soat1 or Soat2

95. Steryl-ester acylhydrolase, EC 3.1.1.13
   cholesterol-ester-nanode + H2O => cholesterol + H+ + nonadecylic acid  (endoplasmic reticulum)
   Genes: Lipa or Cel

96. Acyl-CoA:cholesterol O-acyltransferase, EC 2.3.1.26
   cholesterol + eicosanoyl-CoA => cholesterol-ester-eico + CoA  (endoplasmic reticulum)
   Genes: Soat1 or Soat2

97. Steryl-ester acylhydrolase, EC 3.1.1.13
   cholesterol-ester-eico + H2O => cholesterol + eicosanoate + H+  (endoplasmic reticulum)
   Genes: Lipa or Cel

98. Acyl-CoA:cholesterol O-acyltransferase, EC 2.3.1.26
   (13Z)-eicosenoyl-CoA + cholesterol => cholesterol-ester-13-eicose + CoA  (endoplasmic reticulum)
   Genes: Soat1 or Soat2

99. Steryl-ester acylhydrolase, EC 3.1.1.13
   cholesterol-ester-13-eicose + H2O => (13Z)-eicosenoic acid + cholesterol + H+  (endoplasmic reticulum)
   Genes: Lipa or Cel

100. Acyl-CoA:cholesterol O-acyltransferase, EC 2.3.1.26
   (11Z)-eicosenoyl-CoA + cholesterol => cholesterol-ester-11-eico + CoA  (endoplasmic reticulum)
   Genes: Soat1 or Soat2

101. Steryl-ester acylhydrolase, EC 3.1.1.13
   cholesterol-ester-11-eico + H2O => cholesterol + cis-gondoic acid + H+  (endoplasmic reticulum)
   Genes: Lipa or Cel

102. Acyl-CoA:cholesterol O-acyltransferase, EC 2.3.1.26
   9-eicosenoyl-CoA + cholesterol => cholesterol-ester-9-eicose + CoA  (endoplasmic reticulum)
   Genes: Soat1 or Soat2

103. Steryl-ester acylhydrolase, EC 3.1.1.13
   cholesterol-ester-9-eicose + H2O => 9-eicosenoic acid + cholesterol + H+  (endoplasmic reticulum)
   Genes: Lipa or Cel

104. Acyl-CoA:cholesterol O-acyltransferase, EC 2.3.1.26
   (8Z,11Z)-eicosadienoyl-CoA + cholesterol => cholesterol-ester-8,11-eico + CoA  (endoplasmic reticulum)
   Genes: Soat1 or Soat2

105. Steryl-ester acylhydrolase, EC 3.1.1.13
   cholesterol-ester-8,11-eico + H2O => 8,11-eicosadienoic acid + cholesterol + H+  (endoplasmic reticulum)
   Genes: Lipa or Cel

106. Acyl-CoA:cholesterol O-acyltransferase, EC 2.3.1.26
   (5Z,8Z,11Z)-eicosatrienoyl-CoA + cholesterol => cholesterol-ester-5,8,11-eico + CoA  (endoplasmic reticulum)
   Genes: Soat1 or Soat2

107. Steryl-ester acylhydrolase, EC 3.1.1.13
   cholesterol-ester-5,8,11-eico + H2O => cholesterol + H+ + mead acid  (endoplasmic reticulum)
   Genes: Lipa or Cel

108. Acyl-CoA:cholesterol O-acyltransferase, EC 2.3.1.26
   cholesterol + heneicosanoyl-CoA => cholesterol-ester-heneico + CoA  (endoplasmic reticulum)
   Genes: Soat1 or Soat2

109. Steryl-ester acylhydrolase, EC 3.1.1.13
   cholesterol-ester-heneico + H2O => cholesterol + H+ + heneicosanoic acid  (endoplasmic reticulum)
   Genes: Lipa or Cel

110. Acyl-CoA:cholesterol O-acyltransferase, EC 2.3.1.26
   cholesterol + docosanoyl-CoA => cholesterol-ester-docosa + CoA  (endoplasmic reticulum)
   Genes: Soat1 or Soat2

111. Steryl-ester acylhydrolase, EC 3.1.1.13
   cholesterol-ester-docosa + H2O => behenic acid + cholesterol + H+  (endoplasmic reticulum)
   Genes: Lipa or Cel

112. Acyl-CoA:cholesterol O-acyltransferase, EC 2.3.1.26
   (13Z)-docosenoyl-CoA + cholesterol => cholesterol-ester-13-docose + CoA  (endoplasmic reticulum)
   Genes: Soat1 or Soat2

113. Steryl-ester acylhydrolase, EC 3.1.1.13
   cholesterol-ester-13-docose + H2O => cholesterol + cis-erucic acid + H+  (endoplasmic reticulum)
   Genes: Lipa or Cel

114. Acyl-CoA:cholesterol O-acyltransferase, EC 2.3.1.26
   (11Z)-docosenoyl-CoA + cholesterol => cholesterol-ester-11-docose + CoA  (endoplasmic reticulum)
   Genes: Soat1 or Soat2

115. Steryl-ester acylhydrolase, EC 3.1.1.13
   cholesterol-ester-11-docose + H2O => cholesterol + cis-cetoleic acid + H+  (endoplasmic reticulum)
   Genes: Lipa or Cel

116. Acyl-CoA:cholesterol O-acyltransferase, EC 2.3.1.26
   cholesterol + tricosanoyl-CoA => cholesterol-ester-trico + CoA  (endoplasmic reticulum)
   Genes: Soat1 or Soat2

117. Steryl-ester acylhydrolase, EC 3.1.1.13
   cholesterol-ester-trico + H2O => cholesterol + H+ + tricosanoic acid  (endoplasmic reticulum)
   Genes: Lipa or Cel

118. Acyl-CoA:cholesterol O-acyltransferase, EC 2.3.1.26
   cholesterol + tetracosanoyl-CoA => cholesterol-ester-tetraco + CoA  (endoplasmic reticulum)
   Genes: Soat1 or Soat2

119. Steryl-ester acylhydrolase, EC 3.1.1.13
   cholesterol-ester-tetraco + H2O => cholesterol + H+ + lignocerate  (endoplasmic reticulum)
   Genes: Lipa or Cel

120. Acyl-CoA:cholesterol O-acyltransferase, EC 2.3.1.26
   (15Z)-tetracosenoyl-CoA + cholesterol => cholesterol-ester-15-tetra + CoA  (endoplasmic reticulum)
   Genes: Soat1 or Soat2

121. Steryl-ester acylhydrolase, EC 3.1.1.13
   cholesterol-ester-15-tetra + H2O => cholesterol + H+ + nervonic acid  (endoplasmic reticulum)
   Genes: Lipa or Cel

122. Acyl-CoA:cholesterol O-acyltransferase, EC 2.3.1.26
   cholesterol + hexacosanoyl-CoA => cholesterol-ester-hexacosa + CoA  (endoplasmic reticulum)
   Genes: Soat1 or Soat2

123. Steryl-ester acylhydrolase, EC 3.1.1.13
   cholesterol-ester-hexacosa + H2O => cerotic acid + cholesterol + H+  (endoplasmic reticulum)
   Genes: Lipa or Cel

124. Acyl-CoA:cholesterol O-acyltransferase, EC 2.3.1.26
   cholesterol + hexacosenoyl-CoA => cholesterol-ester-hexecose + CoA  (endoplasmic reticulum)
   Genes: Soat1 or Soat2

125. Steryl-ester acylhydrolase, EC 3.1.1.13
   cholesterol-ester-hexecose + H2O => cholesterol + H+ + ximenic acid  (endoplasmic reticulum)
   Genes: Lipa or Cel

126. Acyl-CoA:cholesterol O-acyltransferase, EC 2.3.1.26
   cholesterol + linolenoyl-CoA => cholesterol-ester-linolen + CoA  (endoplasmic reticulum)
   Genes: Soat1 or Soat2
   Evidence: PMID 2760547, 7822296, 9242919

127. Steryl-ester acylhydrolase, EC 3.1.1.13
   cholesterol-ester-linolen + H2O => cholesterol + H+ + linolenate  (endoplasmic reticulum)
   Genes: Lipa or Cel
   Evidence: PMID 11230747, 8112342

128. Acyl-CoA:cholesterol O-acyltransferase, EC 2.3.1.26
   (6Z,9Z,12Z,15Z)-octadecatetraenoyl-CoA + cholesterol => cholesterol-ester-6,9,12,15-octa + CoA  (endoplasmic reticulum)
   Genes: Soat1 or Soat2

129. Steryl-ester acylhydrolase, EC 3.1.1.13
   cholesterol-ester-6,9,12,15-octa + H2O => cholesterol + H+ + stearidonic acid  (endoplasmic reticulum)
   Genes: Lipa or Cel

130. Acyl-CoA:cholesterol O-acyltransferase, EC 2.3.1.26
   (8Z,11Z,14Z,17Z)-eicosatetraenoyl-CoA + cholesterol => cholesterol-ester-8,11,14,17-eico + CoA  (endoplasmic reticulum)
   Genes: Soat1 or Soat2

131. Steryl-ester acylhydrolase, EC 3.1.1.13
   cholesterol-ester-8,11,14,17-eico + H2O => cholesterol + H+ + omega-3-arachidonic acid  (endoplasmic reticulum)
   Genes: Lipa or Cel

132. Acyl-CoA:cholesterol O-acyltransferase, EC 2.3.1.26
   (5Z,8Z,11Z,14Z,17Z)-eicosapentaenoyl-CoA + cholesterol => cholesteryl (5Z,8Z,11Z,14Z,17Z)-eicosapentaenoate + CoA  (endoplasmic reticulum)
   Genes: Soat1 or Soat2

133. Steryl-ester acylhydrolase, EC 3.1.1.13
   cholesteryl (5Z,8Z,11Z,14Z,17Z)-eicosapentaenoate + H2O => cholesterol + EPA + H+  (endoplasmic reticulum)
   Genes: Lipa or Cel

134. Acyl-CoA:cholesterol O-acyltransferase, EC 2.3.1.26
   (7Z,10Z,13Z,16Z,19Z)-docosapentaenoyl-CoA + cholesterol => cholesterol-ester-7,10,13,16,19-docosa + CoA  (endoplasmic reticulum)
   Genes: Soat1 or Soat2

135. Steryl-ester acylhydrolase, EC 3.1.1.13
   cholesterol-ester-7,10,13,16,19-docosa + H2O => cholesterol + DPA + H+  (endoplasmic reticulum)
   Genes: Lipa or Cel

136. Acyl-CoA:cholesterol O-acyltransferase, EC 2.3.1.26
   (9Z,12Z,15Z,18Z,21Z)-tetracosapentaenoyl-CoA + cholesterol => cholesterol-ester-9,12,15,18,21-tetra + CoA  (endoplasmic reticulum)
   Genes: Soat1 or Soat2

137. Steryl-ester acylhydrolase, EC 3.1.1.13
   cholesterol-ester-9,12,15,18,21-tetra + H2O => (9Z,12Z,15Z,18Z,21Z)-TPA + cholesterol + H+  (endoplasmic reticulum)
   Genes: Lipa or Cel

138. Acyl-CoA:cholesterol O-acyltransferase, EC 2.3.1.26
   (6Z,9Z,12Z,15Z,18Z,21Z)-tetracosahexaenoyl-CoA + cholesterol => cholesterol-ester-6,9,12,15,18,21-tetra + CoA  (endoplasmic reticulum)
   Genes: Soat1 or Soat2

139. Steryl-ester acylhydrolase, EC 3.1.1.13
   cholesterol-ester-6,9,12,15,18,21-tetra + H2O => (6Z,9Z,12Z,15Z,18Z,21Z)-THA + cholesterol + H+  (endoplasmic reticulum)
   Genes: Lipa or Cel

140. Acyl-CoA:cholesterol O-acyltransferase, EC 2.3.1.26
   (4Z,7Z,10Z,13Z,16Z,19Z)-docosahexaenoyl-CoA + cholesterol => cholesterol-ester-4,7,10,13,16,19-doco + CoA  (endoplasmic reticulum)
   Genes: Soat1 or Soat2

141. Steryl-ester acylhydrolase, EC 3.1.1.13
   cholesterol-ester-4,7,10,13,16,19-doco + H2O => cholesterol + DHA + H+  (endoplasmic reticulum)
   Genes: Lipa or Cel

142. Acyl-CoA:cholesterol O-acyltransferase, EC 2.3.1.26
   (11Z,14Z,17Z)-eicosatrienoyl-CoA + cholesterol => cholesterol-ester-11,14,17-eico + CoA  (endoplasmic reticulum)
   Genes: Soat1 or Soat2

143. Steryl-ester acylhydrolase, EC 3.1.1.13
   cholesterol-ester-11,14,17-eico + H2O => (11Z,14Z,17Z)-eicosatrienoic acid + cholesterol + H+  (endoplasmic reticulum)
   Genes: Lipa or Cel

144. Acyl-CoA:cholesterol O-acyltransferase, EC 2.3.1.26
   13,16,19-docosatrienoyl-CoA + cholesterol => cholesterol-ester-13,16,19-doco + CoA  (endoplasmic reticulum)
   Genes: Soat1 or Soat2

145. Steryl-ester acylhydrolase, EC 3.1.1.13
   cholesterol-ester-13,16,19-doco + H2O => 13,16,19-docosatrienoic acid + cholesterol + H+  (endoplasmic reticulum)
   Genes: Lipa or Cel

146. Acyl-CoA:cholesterol O-acyltransferase, EC 2.3.1.26
   10,13,16,19-docosatetraenoyl-CoA + cholesterol => cholesterol-ester-10,13,16,19-docosa + CoA  (endoplasmic reticulum)
   Genes: Soat1 or Soat2

147. Acyl-CoA:cholesterol O-acyltransferase, EC 2.3.1.26
   12,15,18,21-tetracosatetraenoyl-CoA + cholesterol => cholesterol-ester-12,15,18,21-tetracosa + CoA  (endoplasmic reticulum)
   Genes: Soat1 or Soat2

148. Steryl-ester acylhydrolase, EC 3.1.1.13
   cholesterol-ester-12,15,18,21-tetracosa + H2O => 12,15,18,21-tetracosatetraenoic acid + cholesterol + H+  (endoplasmic reticulum)
   Genes: Lipa or Cel

149. Acyl-CoA:cholesterol O-acyltransferase, EC 2.3.1.26
   cholesterol + linoleoyl-CoA => cholesterol-ester-lin + CoA  (endoplasmic reticulum)
   Genes: Soat1 or Soat2
   Evidence: PMID 2760547, 7822296, 9242919

150. Steryl-ester acylhydrolase, EC 3.1.1.13
   cholesterol-ester-lin + H2O => cholesterol + H+ + linoleate  (endoplasmic reticulum)
   Genes: Lipa or Cel
   Evidence: PMID 11230747, 8112342

151. Acyl-CoA:cholesterol O-acyltransferase, EC 2.3.1.26
   cholesterol + gamma-linolenoyl-CoA => cholesterol-ester-gamma-lin + CoA  (endoplasmic reticulum)
   Genes: Soat1 or Soat2
   Evidence: PMID 2760547, 7822296, 9242919

152. Steryl-ester acylhydrolase, EC 3.1.1.13
   cholesterol-ester-gamma-lin + H2O => cholesterol + gamma-linolenate + H+  (endoplasmic reticulum)
   Genes: Lipa or Cel
   Evidence: PMID 11230747, 8112342

153. Acyl-CoA:cholesterol O-acyltransferase, EC 2.3.1.26
   cholesterol + dihomo-gamma-linolenoyl-CoA => cholesterol-ester-dihomo-gamma + CoA  (endoplasmic reticulum)
   Genes: Soat1 or Soat2

154. Steryl-ester acylhydrolase, EC 3.1.1.13
   cholesterol-ester-dihomo-gamma + H2O => cholesterol + dihomo-gamma-linolenate + H+  (endoplasmic reticulum)
   Genes: Lipa or Cel

155. Acyl-CoA:cholesterol O-acyltransferase, EC 2.3.1.26
   arachidonoyl-CoA + cholesterol => cholesterol-ester-arach + CoA  (endoplasmic reticulum)
   Genes: Soat1 or Soat2
   Evidence: PMID 2760547, 7822296, 9242919

156. Steryl-ester acylhydrolase, EC 3.1.1.13
   cholesterol-ester-arach + H2O => arachidonate + cholesterol + H+  (endoplasmic reticulum)
   Genes: Lipa or Cel
   Evidence: PMID 11230747, 8112342

157. Acyl-CoA:cholesterol O-acyltransferase, EC 2.3.1.26
   (7Z,10Z,13Z,16Z)-docosatetraenoyl-CoA + cholesterol => cholesterol-ester-7,10,13,16-docosa + CoA  (endoplasmic reticulum)
   Genes: Soat1 or Soat2

158. Steryl-ester acylhydrolase, EC 3.1.1.13
   cholesterol-ester-7,10,13,16-docosa + H2O => adrenic acid + cholesterol + H+  (endoplasmic reticulum)
   Genes: Lipa or Cel

159. Acyl-CoA:cholesterol O-acyltransferase, EC 2.3.1.26
   (9Z,12Z,15Z,18Z)-tetracosatetraenoyl-CoA + cholesterol => cholesterol-ester-9,12,15,18-tetraco + CoA  (endoplasmic reticulum)
   Genes: Soat1 or Soat2

160. Steryl-ester acylhydrolase, EC 3.1.1.13
   cholesterol-ester-9,12,15,18-tetraco + H2O => (9Z,12Z,15Z,18Z)-TTA + cholesterol + H+  (endoplasmic reticulum)
   Genes: Lipa or Cel

161. Acyl-CoA:cholesterol O-acyltransferase, EC 2.3.1.26
   (6Z,9Z,12Z,15Z,18Z)-tetracosapentaenoyl-CoA + cholesterol => cholesterol-ester-6,9,12,15,18-tetraco + CoA  (endoplasmic reticulum)
   Genes: Soat1 or Soat2

162. Steryl-ester acylhydrolase, EC 3.1.1.13
   cholesterol-ester-6,9,12,15,18-tetraco + H2O => (6Z,9Z,12Z,15Z,18Z)-TPA + cholesterol + H+  (endoplasmic reticulum)
   Genes: Lipa or Cel

163. Acyl-CoA:cholesterol O-acyltransferase, EC 2.3.1.26
   (4Z,7Z,10Z,13Z,16Z)-docosapentaenoyl-CoA + cholesterol => cholesterol-ester-4,7,10,13,16-docosa + CoA  (endoplasmic reticulum)
   Genes: Soat1 or Soat2

164. Steryl-ester acylhydrolase, EC 3.1.1.13
   cholesterol-ester-4,7,10,13,16-docosa + H2O => (4Z,7Z,10Z,13Z,16Z)-DPA + cholesterol + H+  (endoplasmic reticulum)
   Genes: Lipa or Cel

165. Acyl-CoA:cholesterol O-acyltransferase, EC 2.3.1.26
   (11Z,14Z)-eicosadienoyl-CoA + cholesterol => cholesterol-ester-11,14-eicosa + CoA  (endoplasmic reticulum)
   Genes: Soat1 or Soat2

166. Steryl-ester acylhydrolase, EC 3.1.1.13
   cholesterol-ester-11,14-eicosa + H2O => (11Z,14Z)-eicosadienoic acid + cholesterol + H+  (endoplasmic reticulum)
   Genes: Lipa or Cel

167. Acyl-CoA:cholesterol O-acyltransferase, EC 2.3.1.26
   (13Z,16Z)-docosadienoyl-CoA + cholesterol => cholesterol-ester-13,16-docosa + CoA  (endoplasmic reticulum)
   Genes: Soat1 or Soat2

168. Steryl-ester acylhydrolase, EC 3.1.1.13
   cholesterol-ester-13,16-docosa + H2O => (13Z,16Z)-docosadienoic acid + cholesterol + H+  (endoplasmic reticulum)
   Genes: Lipa or Cel

169. Acyl-CoA:cholesterol O-acyltransferase, EC 2.3.1.26
   10,13,16-docosatrienoyl-CoA + cholesterol => cholesterol-ester-10,13,16-docosa + CoA  (endoplasmic reticulum)
   Genes: Soat1 or Soat2

170. Steryl-ester acylhydrolase, EC 3.1.1.13
   cholesterol-ester-10,13,16-docosa + H2O => (10Z,13Z,16Z)-docosatrienoic acid + cholesterol + H+  (endoplasmic reticulum)
   Genes: Lipa or Cel

171. Steryl-ester acylhydrolase, EC 3.1.1.13
   cholesterol-ester-tridec + H2O => cholesterol + H+ + tridecylic acid  (lysosome)
   Genes: Lipa or Cel

172. Steryl-ester acylhydrolase, EC 3.1.1.13
   cholesterol-ester-penta + H2O => cholesterol + H+ + pentadecylic acid  (lysosome)
   Genes: Lipa or Cel

173. Steryl-ester acylhydrolase, EC 3.1.1.13
   cholesterol-ester-palm + H2O => cholesterol + H+ + palmitate  (lysosome)
   Genes: Lipa or Cel
   Evidence: PMID 11230747, 8112342

174. Steryl-ester acylhydrolase, EC 3.1.1.13
   cholesterol-ester-palmn + H2O => cholesterol + H+ + palmitolate  (lysosome)
   Genes: Lipa or Cel

175. Steryl-ester acylhydrolase, EC 3.1.1.13
   cholesterol-ester-stea + H2O => cholesterol + H+ + stearate  (lysosome)
   Genes: Lipa or Cel
   Evidence: PMID 11230747, 8112342

176. Steryl-ester acylhydrolase, EC 3.1.1.13
   cholesterol-ester-ol + H2O => cholesterol + H+ + oleate  (lysosome)
   Genes: Lipa or Cel
   Evidence: PMID 11230747, 8112342

177. Steryl-ester acylhydrolase, EC 3.1.1.13
   cholesterol-ester-nanode + H2O => cholesterol + H+ + nonadecylic acid  (lysosome)
   Genes: Lipa or Cel

178. Steryl-ester acylhydrolase, EC 3.1.1.13
   cholesterol-ester-trico + H2O => cholesterol + H+ + tricosanoic acid  (lysosome)
   Genes: Lipa or Cel

179. Steryl-ester acylhydrolase, EC 3.1.1.13
   cholesterol-ester-tetraco + H2O => cholesterol + H+ + lignocerate  (lysosome)
   Genes: Lipa or Cel

Genes: Lipa, Cel, Soat1, Soat2

Subsystem: Formation and hydrolysis of cholesterol esters